EMBL GEMs Spirosoma luteum DSM 19990: Valine, leucine and isoleucine degradation
Organism: Spirosoma luteum DSM 19990
5 reactions and 3 genes.
The model file names no subsystems; reactions are grouped by the subsystem or pathway that their identifiers have in BiGG, VMH, KEGG or MetaCyc, so a group may be only a fragment of its pathway.

- H2O + 2-Methylprop-2-enoyl-CoA → (S)-3-Hydroxyisobutyryl-CoA in the cytosol. 3-hydroxyacyl-CoA dehydratase (3-hydroxyisobutyryl-CoA) (mitochondria) (EC 4.2.1.17), no gene assigned.
- H2O + Trans-2-Methylbut-2-enoyl-CoA ⇌ (S)-3-Hydroxy-2-methylbutyryl-CoA in the cytosol. 2 Methylprop 2 enoyl CoA  2 Methylbut 2 enoyl CoA (EC 4.2.1.17), encoded by WP_018622493.1.
- Nicotinamide adenine dinucleotide + (S)-3-Hydroxy-2-methylbutyryl-CoA ⇌ H+ + Nicotinamide adenine dinucleotide - reduced + 2-Methyl-3-acetoacetyl-CoA in the cytosol. 3 hydroxyacyl CoA dehydrogenase  2 Methylacetoacetyl CoA (EC 1.1.1.35), encoded by WP_018619028.1.
- Coenzyme A + 2-Methyl-3-acetoacetyl-CoA → Acetyl-CoA + Propanoyl-CoA in the cytosol. 2-Methylacetyl-CoA thiolase (EC 2.3.1.9), encoded by WP_018621870.1.
- (S)-3-Methyl-2-oxopentanoate + Coenzyme A + Nicotinamide adenine dinucleotide → CO2 + Nicotinamide adenine dinucleotide - reduced + 2-Methylbutanoyl-CoA in the cytosol. 2-oxoisovalerate dehydrogenase (acylating; 3-methyl-2-oxopentanoate) (EC 1.2.1.25), no gene assigned.

Genes: WP_018622493.1, WP_018619028.1, WP_018621870.1